A KEGG organism pathway
Organism: Parascardovia denticolens (Prokaryotes > Bacteria > Actinomycetota > Parascardovia)
Derived from the reference map by orthology, which does not show that the pathway is active here.

Interactions and regulation (reference wiring, genes placed by orthology):
* Key: -> activation, -| inhibition, => induced expression, =| repressed expression, --- binding, -+- dissociation, ..> indirect effect, -/- lost interaction, ... state change.
* PSDT_0652 [ptsI] -> PSDT_0653 [ptsH] (phosphorylation)
* PSDT_0653 [ptsH] -> PSDT_0655 [bglF] (phosphorylation)
* PSDT_0655 [bglF] is linked to Arbutin 6-phosphate/Salicin 6-phosphate (relation type not given)
* Arbutin/Salicin is linked to PSDT_0655 [bglF] (relation type not given)

Genes:
* PSDT_0652: putative PTS system enzyme I [K08483; EC 2.7.3.9]
* PSDT_0653: phosphocarrier protein HPr [K02784]
* PSDT_0655: PTS system glucose-specific IIABC components [K02757; EC 2.7.1.-]

The pathway described above: Phosphotransferase system (PTS) - Parascardovia denticolens
KEGG pathway pdo02060
Class: Environmental Information Processing > Membrane transport

The phosphoenolpyruvate (PEP)-dependent phosphotransferase system (PTS) is a major mechanism used by bacteria for uptake of carbohydrates, particularly hexoses, hexitols, and disaccharides, where the source of energy is from PEP. The PTS consists of two general components, enzyme I (EI) and histidine phosphocarrier protein (HPr), and of membrane-bound sugar specific permeases (enzymes II). Each enzyme II (EII) complex consists of one or two hydrophobic integral membrane domains (domains C and D) and two hydrophilic domains (domains A and B). EII complexes may exist as distinct proteins or as a single multidomain protein. The PTS catalyzes the uptake of carbohydrates and their conversion into their respective phosphoesters during transport. There are four successive phosphoryl transfers in the PTS. Initial autophosphorylation of EI, using PEP as a substrate, is followed by transfer of the phosphoryl group from EI to HPr. EIIA catalyzes the self-phosphoryl transfer from HPr after which the phosphoryl group is transferred to histidine or cysteine residues of EIIB. The sugar is transported through the membrane-bound EIIC and is phosphorylated by the appropriate sugar-specific EIIB.
